Biosynthesis of type II polyketide products in Enemella dayhoffiae
Subsystem of 2016507.3 (emmamglass/ProbioticsAndWomensHealth), a genome-scale metabolic model of Enemella dayhoffiae. It holds 4 reactions and 5 genes.
The model file names no subsystems; reactions are grouped by the subsystem or pathway that their identifiers have in BiGG, VMH, KEGG or MetaCyc, so a group may be only a fragment of its pathway.
Identifiers like stsi:A4E84_25885 are KEGG genes, often of other species, which seem to stand in for this genome's matching genes.

- (S)-DNPA + 2 H+ <=> 5-Deoxodihydrokalafungin in the cytosol. rxn04527, encoded by stsi:A4E84_25885 or sgd:ELQ87_14200 or sdv:BN159_2506.
- O2 + FMNH2 + 5-Deoxodihydrokalafungin => Dihydrokalafungin + H2O + FMN + 2 H+ in the cytosol. R09314 (EC 1.14.14.-), encoded by tfu:Tfu_1234.
- 22-[(1R,3S)-5,9,10-trihydroxy-1-methyl-1H,3H,4H-naphtho[2,3-c]pyran-3-yl]acetate + O2 + FMNH2 => -[(1R,3S)-5,6,9,10-tetrahydroxy-1-methyl-1H,3H,4H-naphtho[2,3-c]pyran-3-yl]acetate + H2O + FMN in the cytosol. dihydrokalafungin-dihydroquinone,FMNH2:oxygen oxidoreductase (hydroxylating) (EC 1.14.14.-), encoded by tfu:Tfu_1234.
- Plicamycin => 4'-keto-mithramycin + 2 H+ in the cytosol. R09354, encoded by ag:CAK50787.